MapMan bin: Cell cycle organisation > mitosis and meiosis > sister chromatid separation > spindle assembly checkpoint machinery > checkpoint protein (MAD2)
Species: Cenchrus purpureus
Database: MapMan bin assignment (PLAZA 5.0)
Identifier: 13.3.4.5.4
Parent bin: Cell cycle organisation > mitosis and meiosis > sister chromatid separation > spindle assembly checkpoint machinery

Genes assigned to this bin (3):
- GWHGAORA022507
- GWHGAORA022488
- GWHGAORA062116
